A KEGG organism pathway
Organism: Pasteurella aerogenes (Prokaryotes > Bacteria > other Gammaproteobacteria > unclassified Pasteurellaceae)
The steps and any description are KEGG's general ones. This genome's genes are matched to them by orthology.

[Reactions]
- 4-Methylbenzyl alcohol => p-Tolualdehyde. 4-Methylbenzyl alcohol + NAD+ <=> p-Tolualdehyde + NADH + H+ (R05282, EC 1.1.1.90). Catalysed by aryl-alcohol dehydrogenase: idnD_1 (NCTC13378_01131).
- 2-Methylbenzyl alcohol => 2-Methylbenzaldehyde. 2-Methylbenzyl alcohol + NAD+ <=> 2-Methylbenzaldehyde + NADH + H+ (R05348, EC 1.1.1.90). Catalysed by aryl-alcohol dehydrogenase: idnD_1.
- 3-Methylbenzyl alcohol => 3-Methylbenzaldehyde. 3-Methylbenzyl alcohol + NAD+ <=> 3-Methylbenzaldehyde + NADH + H+ (R05347, EC 1.1.1.90). Catalysed by aryl-alcohol dehydrogenase: idnD_1.

The pathway described above: Xylene degradation - Pasteurella aerogenes
KEGG pathway paet00622
Class: Metabolism > Xenobiotics biodegradation and metabolism
